Organism: Mus musculus (translated from human by orthology)

Regulation collected from pathway and interaction resources:
1. Binding partners, no direction known: Pnlip [HINT, HPRD, SPIKE; PMID 11278590, 1522902, 8479519, 9240923, 16189514]

Target: Clps
Identifier: Q9CQC2
Protein name: Colipase